Organism: Lotus japonicus
Source: MapMan bin assignment (MapMan store resource 543)

Genes assigned to this bin (1):
- lotjagi1g1v0557000

MapMan bin: Protein biosynthesis > organelle machinery > plastidial ribosome biogenesis > large ribosomal subunit proteome > component uL3c
Identifier: 17.6.2.2.3
Parent bin: Protein biosynthesis > organelle machinery > plastidial ribosome biogenesis > large ribosomal subunit proteome
